MapMan bin: Cellular respiration > oxidative phosphorylation > NADH dehydrogenase complex > non-core modules > beta subcomplex > component NDUFB4
Species: Pisum sativum
Database: MapMan bin assignment (PLAZA 5.0)
Identifier: 2.4.1.4.2.4
Parent bin: Cellular respiration > oxidative phosphorylation > NADH dehydrogenase complex > non-core modules > beta subcomplex

Genes assigned to this bin (1):
- Psat1g051120
